Protein biosynthesis > organellar translation machinery > plastidial ribosome biogenesis > large ribosomal subunit proteome > component *(bL32c)
Solanum tuberosum, MapMan bin assignment (Mercator4 v7, UniTato)

Identifier: 17.6.2.2.27
Parent bin: Protein biosynthesis > organellar translation machinery > plastidial ribosome biogenesis > large ribosomal subunit proteome

Genes assigned to this bin (3):
- PGSC0003DMG400000878
- Sotub09g017110
- Sotub01g017810
